# F7EYG9
Organism: Rattus norvegicus (translated from human by orthology)
Modification: phosphorylation
Evidence: text mining, prediction, high-throughput screens or automatic expansion of pathway diagrams; not curated as such by hand; the effect may be indirect

Proteins and sites reported downstream:
1. Dnm1l: Ser617 [REACH, Sparser; PMID 26122121, 33080440]; Ser635 [REACH, Sparser; PMID 26122121, 33080440]
2. Stat1: Tyr701 [REACH]